Dioxin degradation - Bacillus glycinifermentans
KEGG pathway bgy00621
Organism: Bacillus glycinifermentans (Prokaryotes > Bacteria > Bacilli > Bacillus)
Projected from a reference pathway through KEGG orthologs, so not all of it need apply to this organism.
Class: Metabolism > Xenobiotics biodegradation and metabolism

Dioxins and dioxin-like compounds, including PCDDs, PCDFs and PCBs, are persistent organic pollutants (POPs) that are resistant to environmental degradation. However, POPs can be degraded by certain microorganisms with acquisition of a novel set of enzymes, such as biphenyl degradation by Paraburkholderia xenovorans LB400 involving four novel enzymes encoded in operon-like structures. DDT, another POP, and carbazol are also known to be degraded in similar pathways.

## Reactions
- 2-Hydroxymuconate <=> gamma-Oxalocrotonate (R03966, EC 5.3.2.6). Catalysed by 4-oxalocrotonate tautomerase: ywhB (BGLY_4383), BGLY_4396.
- gamma-Oxalocrotonate => 2-Hydroxy-2,4-pentadienoate. gamma-Oxalocrotonate <=> 2-Hydroxy-2,4-pentadienoate + CO2 (R02602, EC 4.1.1.77). Catalysed by 2-oxo-3-hexenedioate decarboxylase: BGLY_4397.

## Compounds on the reference map, across all species
Pyruvate; Acetyl-CoA; Acetaldehyde; Catechol; Anthranilate; Benzoate; 2-Hydroxy-2,4-pentadienoate; Salicylate; 2-Hydroxy-6-oxo-6-phenylhexa-2,4-dienoate; 4-Chlorobenzoate; 2-Hydroxymuconate; Biphenyl-2,3-diol; 4-Chlorophenylacetate; gamma-Oxalocrotonate; 2,2',3-Trihydroxybiphenyl; 4-Hydroxy-2-oxopentanoate; 1,1-Dichloro-2,2-bis(4-chlorophenyl)ethylene; DDT; 4-Chlorobiphenyl; cis-2,3-Dihydro-2,3-dihydroxy-4'-chlorobiphenyl; 2,3-Dihydroxy-4'-chlorobiphenyl; 2-Hydroxy-6-oxo-6-(4'-chlorophenyl)-hexa-2,4-dienoate; Biphenyl; cis-2,3-Dihydro-2,3-dihydroxybiphenyl; 1,1-Dichloro-2-(dihydroxy-4'-chlorophenyl)-2-(4'-chlorophenyl)ethylene; 6-Oxo-2-hydroxy-7-(4'-chlorophenyl)-3,8,8-trichloroocta-2E,4E,7E-trienoate; 2-(4'-Chlorophenyl)-3,3-dichloropropenoate; 2,3,7,8-Tetrachlorodibenzodioxin; Dibenzofuran; 2-Hydroxy-6-oxo-6-(2-hydroxyphenyl)-hexa-2,4-dienoate; Dibenzo-p-dioxin; 2,2',3-Trihydroxydiphenylether; 2-Hydroxy-6-oxo-6-(2-hydroxyphenoxy)-hexa-2,4-dienoate; Carbazole; 2'-Aminobiphenyl-2,3-diol; 2-Hydroxy-6-oxo-(2'-aminophenyl)-hexa-2,4-dienoate; 3,4,3',4'-Tetrachlorobiphenyl; 2-Hydroxy-3-chloropenta-2,4-dienoate; 3,3',4,4',5-Pentachlorobiphenyl; 1,2,3,7,8-Pentachlorodibenzodioxin; 1,2,3,4,7,8-Hexachlorodibenzodioxin; 1,2,3,6,7,8-Hexachlorodibenzodioxin; 1,2,3,7,8,9-Hexachlorodibenzodioxin; 1,2,3,4,6,7,8-Heptachlorodibenzodioxin; 2,3,7,8-Tetrachlorodibenzofuran; 1,2,3,7,8-Pentachlorodibenzofuran; 2,3,4,7,8-Pentachlorodibenzofuran; 1,2,3,4,7,8-Hexachlorodibenzofuran; 1,2,3,7,8,9-Hexachlorodibenzofuran; 1,2,3,6,7,8-Hexachlorodibenzofuran; 2,3,4,6,7,8-Hexachlorodibenzofuran; 1,2,3,4,6,7,8-Heptachlorodibenzofuran; 1,2,3,4,7,8,9-Heptachlorodibenzofuran; 1,2,3,4,6,7,8,9-Octachlorodibenzofuran; 3,4,4',5-Tetrachlorobiphenyl; 3,4,5,3',4',5'-Hexachlorobiphenyl; 2,3,4,3',4'-Pentachlorobiphenyl; 2,3,4,4',5-Pentachlorobiphenyl; 2,3',4,4',5-Pentachlorobiphenyl; 2,3',4,4',5'-Pentachlorobiphenyl; 2,3,3',4,4',5-Hexachlorobiphenyl; 2,3,3',4,4',5'-Hexachlorobiphenyl; 2,3',4,4',5,5'-Hexachlorobiphenyl; 2,3,3',4,4',5,5'-Heptachlorobiphenyl; 1,2,3,4,6,7,8,9-Octachlorodibenzo-p-dioxin; cis-3-[2,2-Dichloro-1-(4-chlorophenyl)vinyl]-6-chlorocyclohexa-3,5-diene-1,2-diol

## Related pathways
- Citrate cycle (TCA cycle); Tyrosine metabolism; Benzoate degradation; Pyruvate metabolism; Aminobenzoate degradation
